Organism: Brumicola nitratireducens FR1064. Proteins placed by automatic annotation (unreviewed entries).

Sub-pathway: KDO(2)-lipid A from CMP-3-deoxy-D-manno-octulosonate and lipid IV(A)
Step 3 of 4: Kdo2-lipid IVA acyltransferase (EC 2.3.1.241). Genes: htrB (GNIT_2578, G4QI61)
  an alpha-Kdo-(2->4)-alpha-Kdo-(2->6)-lipid IVA + a fatty acyl-[ACP] = an alpha-Kdo-(2->4)-alpha-Kdo-(2->6)-(acyl)-lipid IVA + holo-[ACP] [RHEA:69396]

Not placed at a step:
Other members. Genes: acpP (GNIT_1732, G4QLH8)

Pathway: KDO(2)-lipid A biosynthesis (glycolipid biosynthesis) in Brumicola nitratireducens FR1064.
